sphingosine and sphingosine-1-phosphate metabolism in Saccharina japonica
Subsystem of 16bestgem Saccharina japonica, a genome-scale metabolic model of Saccharina japonica. It holds 3 reactions and 13 genes.

1. Palmitate:CoA ligase (AMP-forming) (RXN-9623)
   palmitate + CoA + ATP → palmitoyl-CoA + diphosphate + AMP  (cytosol)
   Genes: (SJ03650) or (SJ08690) or (SJ13972) or (SJ19914) or (SJ03489) or (SJ08692) or (SJ08690 and SJ08691 and SJ08692) or (SJ05591) or (SJ08691) or (SJ03066) or (SJ16428) or (SJ08690 and SJ08692)

2. rxn01411 (RXN3DJ-11417)
   sphingosine + ATP → H+ + sphingosine 1-phosphate + ADP  (cytosol)
   Genes: (SJ16261) or (SJ04708)

3. sphingosine-1-phosphate phosphatase (RXN3DJ-25)
   sphingosine 1-phosphate + H2O → sphingosine + phosphate  (cytosol)
   Genes: SJ19405